Protein modification > phosphorylation > TKL protein kinase superfamily > receptor-like protein kinase (RLCK-VI)
Magnolia biondii, MapMan bin assignment (PLAZA 5.0)

Identifier: 18.4.1.36
Parent bin: Protein modification > phosphorylation > TKL protein kinase superfamily

Genes assigned to this bin (9):
- MBI03_g13489_MAGBIO
- MBI06_g35215_MAGBIO
- MBI08_g29139_MAGBIO
- MBI12_g44964_MAGBIO
- MBI12_g45865_MAGBIO
- MBI14_g07722_MAGBIO
- MBI16_g27568_MAGBIO
- MBI18_g28251_MAGBIO
- MBI19_g44449_MAGBIO
